Biotin metabolism - Xenorhabdus stockiae
KEGG pathway xsk00780
Organism: Xenorhabdus stockiae (Prokaryotes > Bacteria > Enterobacteria > Xenorhabdus)
Genes are placed on KEGG's reference pathway by orthology. The organism may not use every step.
Only part of this genome's gene assignments is listed here.
Class: Metabolism > Metabolism of cofactors and vitamins

Pimeloyl-ACP biosynthesis, BioC-BioH pathway, malonyl-ACP => pimeloyl-ACP (module M00572, complete in this genome)
Step 1: Malonyl-[acyl-carrier protein] => Malonyl-[acp] methyl ester. S-Adenosyl-L-methionine + Malonyl-[acyl-carrier protein] <=> S-Adenosyl-L-homocysteine + Malonyl-[acp] methyl ester (R09543, EC 2.1.1.197). Catalysed by malonyl-CoA O-methyltransferase: bioC (AB0856_002827).
Step 2: Malonyl-[acp] methyl ester => 3-Ketoglutaryl-[acp] methyl ester. Malonyl-[acp] methyl ester + Malonyl-[acyl-carrier protein] <=> 3-Ketoglutaryl-[acp] methyl ester + CO2 + Acyl-carrier protein (R10115, EC 2.3.1.41). Catalysed by 3-oxoacyl-[acyl-carrier-protein] synthase I: AB0856_000531, fabB (AB0856_001295).
Step 3: 3-Ketoglutaryl-[acp] methyl ester => 3-Hydroxyglutaryl-[acp] methyl ester. 3-Ketoglutaryl-[acp] methyl ester + NADPH + H+ <=> 3-Hydroxyglutaryl-[acp] methyl ester + NADP+ (R10116, EC 1.1.1.100). Catalysed by 3-oxoacyl-[acyl-carrier protein] reductase: fabG (AB0856_002581).
Step 4: 3-Hydroxyglutaryl-[acp] methyl ester => Enoylglutaryl-[acp] methyl ester. Reaction R10117.
Step 5: Enoylglutaryl-[acp] methyl ester => Glutaryl-[acp] methyl ester. Enoylglutaryl-[acp] methyl ester + NADPH + H+ <=> Glutaryl-[acp] methyl ester + NADP+ (R10118, EC 1.3.1.10). Catalysed by enoyl-[acyl-carrier protein] reductase I: fabI (AB0856_002269).
Step 6: Glutaryl-[acp] methyl ester => 3-Ketopimeloyl-[acp] methyl ester. Glutaryl-[acp] methyl ester + Malonyl-[acyl-carrier protein] <=> 3-Ketopimeloyl-[acp] methyl ester + CO2 + Acyl-carrier protein (R10119, EC 2.3.1.41). Catalysed by 3-oxoacyl-[acyl-carrier-protein] synthase I: AB0856_000531, fabB.
Step 7: 3-Ketopimeloyl-[acp] methyl ester => 3-Hydroxypimeloyl-[acp] methyl ester. 3-Ketopimeloyl-[acp] methyl ester + NADPH + H+ <=> 3-Hydroxypimeloyl-[acp] methyl ester + NADP+ (R10120, EC 1.1.1.100). Catalysed by 3-oxoacyl-[acyl-carrier protein] reductase: fabG.
Step 8: 3-Hydroxypimeloyl-[acp] methyl ester => Enoylpimeloyl-[acp] methyl ester. Reaction R10121.
Step 9: Enoylpimeloyl-[acp] methyl ester => Pimeloyl-[acyl-carrier protein] methyl ester. Enoylpimeloyl-[acp] methyl ester + NADPH + H+ <=> Pimeloyl-[acyl-carrier protein] methyl ester + NADP+ (R10122, EC 1.3.1.10). Catalysed by enoyl-[acyl-carrier protein] reductase I: fabI.
Step 10: Pimeloyl-[acyl-carrier protein] methyl ester => Pimeloyl-[acyl-carrier protein]. Pimeloyl-[acyl-carrier protein] methyl ester + H2O <=> Pimeloyl-[acyl-carrier protein] + Methanol (R09725, EC 3.1.1.85). Catalysed by pimeloyl-[acyl-carrier protein] methyl ester esterase: bioH (AB0856_000162).

Biotin biosynthesis, pimeloyl-ACP/CoA => biotin (module M00123, complete in this genome)
Step 1: Pimeloyl-[acyl-carrier protein] => 8-Amino-7-oxononanoate. Pimeloyl-[acyl-carrier protein] + L-Alanine <=> 8-Amino-7-oxononanoate + Acyl-carrier protein + CO2 (R10124, EC 2.3.1.47). Catalysed by 8-amino-7-oxononanoate synthase: bioF (AB0856_002828).
Step 2: New starting compound: Pimeloyl-CoA => 8-Amino-7-oxononanoate. Pimeloyl-CoA + L-Alanine <=> 8-Amino-7-oxononanoate + CoA + CO2 (R03210, EC 2.3.1.47). Catalysed by 8-amino-7-oxononanoate synthase: bioF.
Step 3: 8-Amino-7-oxononanoate => 7,8-Diaminononanoate. S-Adenosyl-L-methionine + 8-Amino-7-oxononanoate <=> S-Adenosyl-4-methylthio-2-oxobutanoate + 7,8-Diaminononanoate (R03231, EC 2.6.1.62). Catalysed by adenosylmethionine---8-amino-7-oxononanoate aminotransferase: bioA (AB0856_002830).
Step 4: 7,8-Diaminononanoate => Dethiobiotin. ATP + 7,8-Diaminononanoate + CO2 <=> ADP + Orthophosphate + Dethiobiotin (R03182, EC 6.3.3.3). Catalysed by dethiobiotin synthetase: bioD (AB0856_002826).
Step 5: Dethiobiotin => Biotin. Dethiobiotin + Sulfur donor + 2 S-Adenosyl-L-methionine + 2 e- + 2 H+ <=> Biotin + 2 L-Methionine + 2 5'-Deoxyadenosine (R01078, EC 2.8.1.6). Catalysed by biotin synthase: bioB (AB0856_002829).

Further reactions
* 8-Amino-7-(carboxyamino)nonanoate => Dethiobiotin. 8-Amino-7-(carboxyamino)nonanoate + ATP <=> Dethiobiotin + ADP + Orthophosphate (R12934, EC 6.3.3.3). Catalysed by dethiobiotin synthetase: bioD.
* Biotin => Biotinyl-5'-AMP. ATP + Biotin <=> Diphosphate + Biotinyl-5'-AMP (R01074, EC 6.3.4.15). Catalysed by BirA family transcriptional regulator, biotin operon repressor / biotin---[acetyl-CoA-carboxylase] ligase: birA (AB0856_003834).
* Biotinyl-5'-AMP => Holo-[carboxylase]. Biotinyl-5'-AMP + Apo-[carboxylase] <=> AMP + Holo-[carboxylase] (R05145, EC 6.3.4.15). Catalysed by BirA family transcriptional regulator, biotin operon repressor / biotin---[acetyl-CoA-carboxylase] ligase: birA.

Modules complete in this genome
* Biotin biosynthesis, pimeloyl-ACP/CoA => biotin (M00123)
* Pimeloyl-ACP biosynthesis, BioC-BioH pathway, malonyl-ACP => pimeloyl-ACP (M00572)
